EMBL GEMs Bacillus shackletonii LMG 18435: genome-scale metabolic model of Bacillus shackletonii LMG 18435
Built automatically with CarveMe from the RefSeq genome (Machado et al. 2018, PMID 30192979).

The model has 1670 reactions, 1159 metabolites and 957 genes. Metabolites by compartment: cytosol 756, extracellular space 222, periplasm 181.
The model file names no subsystems; reactions are grouped by the subsystem or pathway that their identifiers have in BiGG, VMH, KEGG or MetaCyc, so a group may be only a fragment of its pathway.

Subsystems (reactions, genes):
- Exchange and demand reactions: 221, 0
- Transport, Inner Membrane: 115, 71
- Transport: 111, 142
- Nucleotide Salvage Pathway: 108, 63
- Alternate Carbon Metabolism: 101, 94
- Cell Envelope Biosynthesis: 97, 47
- Transport, Outer Membrane Porin: 94, 2
- Cofactor and Prosthetic Group Biosynthesis: 90, 95
- Glycerophospholipid metabolism: 53, 10
- Membrane Lipid Metabolism: 50, 25
- Transport, extracellular: 47, 41
- Arginine and proline metabolism: 29, 34
- Amino acids and related molecules: 26, 24
- Glycolysis / Gluconeogenesis: 22, 32
- Tyrosine, Tryptophan, and Phenylalanine Metabolism: 22, 27
- Transport, Outer Membrane: 21, 2
- Murein Recycling: 21, 18
- Purine and Pyrimidine Biosynthesis: 20, 24
- Methionine Metabolism: 20, 18
- Valine, leucine, and isoleucine metabolism: 19, 16
- Reactions with no subsystem: 19, 18
- Inorganic Ion Transport and Metabolism: 16, 5
- Carbohydrates and related molecules: 15, 15
- Nucleotides and nucleic acids: 14, 8
- Threonine and Lysine Metabolism: 14, 22
- Citric Acid Cycle: 13, 19
- Cysteine Metabolism: 13, 14
- Histidine metabolism: 13, 13
- Glycine and Serine Metabolism: 12, 15
- Pentose phosphate pathway: 12, 12
- Oxidative Phosphorylation: 12, 16
- Murein Biosynthesis: 11, 5
- Folate Metabolism: 10, 11
- Alanine and Aspartate Metabolism: 9, 14
- Membrane Metabolism: 9, 1
- 4 hydroxyphenylacetate catabolism: 8, 6
- Pyruvate metabolism: 8, 8
- Nitrogen metabolism: 7, 3
- Valine, leucine and isoleucine degradation: 7, 9
- Lipids: 6, 7
- Aromatic Compounds Degradation, B Ketoadipate pathway: 5, 2
- Butanoate metabolism: 5, 5
- Amino Acid Metabolism: 5, 4
- Glutamate metabolism: 5, 9
- Anaplerotic Reactions: 5, 6
- Nucleotide Metabolism: 4, 4
- Purine metabolism: 4, 4
- Methylglyoxal Metabolism: 4, 8
- Pyrimidine metabolism: 4, 4
- Galactose metabolism: 4, 3
- Glyoxylate and dicarboxylate metabolism: 4, 4
- NAD Metabolism: 4, 3
- Aromatic Acid Breakdown: 3, 4
- Fatty Acid Degradation: 3, 8
- Riboflavin metabolism: 3, 4
- Lysine biosynthesis: 3, 2
- TCA cycle: 3, 4
- Glycerolipid metabolism: 3, 5
- Aromatic Compound degradation: 3, 1
- Aromatic Compounds Degradation, Toluene Pathway: 3, 2
- Membrane bioenergetics: 3, 7
- Pyrimidine catabolism: 3, 3
- Fatty acid activation: 3, 4
- Fatty Acid Metabolism: 3, 0
- Glyoxylate Metabolism: 3, 2
- Glycolysis: 2, 2
- PHAs Metabolism: 2, 1
- Vitamins and Cofactor Biosynthesis: 2, 2
- Propanoate metabolism: 2, 4
- Tryptophan metabolism: 2, 4
- ATP-driven transport: 2, 8
- Starch and sucrose metabolism: 2, 2
- Folate biosynthesis: 2, 2
- Phosphate and sulfur: 2, 0
- Energy Metabolism: 2, 0
- Tyrosine metabolism: 2, 2
- Central Metabolism: 2, 7
- Biomass and maintenance functions: 2, 3
- Glycine, serine, alanine, and threonine metabolism: 2, 1
- Ubiquinone and other terpenoid-quinone biosynthesis: 1, 1
- Benzoate degradation: 1, 2
- Vitamins & Cofactor Biosynthesis: 1, 1
- Alternate Carbon, Butanediol Metabolism: 1, 4
- Purine metabolism (De novo): 1, 2
- Stickland Reaction: 1, 1
- Redox Metabolism: 1, 1
- Phenylalanine, tyrosine and tryptophan biosynthesis: 1, 2
- beta-Alanine metabolism: 1, 0
- Coenzymes and prosthetic groups: 1, 1
- Alternate Carbon and Nitrogen source, Amines and Polyamines Metabolism: 1, 0
- Other Amino Acid Metabolism: 1, 1
- Fatty acid synthesis: 1, 0
- Fructose and mannose metabolism: 1, 3
- Glycine, serine and threonine metabolism: 1, 2
- One carbon pool by folate: 1, 1
- Calvin cycle/Pentose phosphate pathway: 1, 1
- Inositol phosphate metabolism: 1, 1
- 1 2 Propanediol Catabolism: 1, 1
- Inositol Metabolism: 1, 1
- Sulfur metabolism: 1, 0
- Wood Ljungadhl Pathway: 1, 0
- Nicotinate and nicotinamide metabolism: 1, 1
- Respiration: 1, 0
- Putative Transporters: 1, 1
- Starch metabolism: 1, 1
- Raffinose Metabolism: 1, 1
- Alternate Carbon source: 1, 1
- Pentose and glucuronate interconversions: 1, 1
- Alanine, aspartate and glutamate metabolism: 1, 1
- Oxidoreduction of electron transfer metabolites: 1, 1
- SUCC transport: 1, 1
- Cofactor and Prosthetic Group Metabolism: 1, 4
- Thiamine metabolism: 1, 2
- Aminosugar metabolism: 1, 1

Biomass reaction Biomass reaction: 0.000215957 10-Formyltetrahydrofolate + 0.497466 L-Alanine + 0.000215957 S-Adenosyl-L-methionine + 0.286451 L-Arginine + 0.233442 L-Asparagine + 0.233442 L-Aspartate + 52.4155 ATP + 0.00504062 Calcium + 0.00504062 Chloride + 0.000557809 Coenzyme A + 9.68419e-05 Co2+ + 0.129292 CTP + 0.000686609 Cu2+ + 0.0886878 L-Cysteine + 0.0253397 DATP + 0.0261638 DCTP + 0.0261638 DGTP + 0.0253397 DTTP + 0.000215957 Flavin adenine dinucleotide oxidized + 0.00650293 Fe2+ + 0.00756142 Fe3+ + 0.254849 L-Glutamine + 0.254849 L-Glutamate + 0.59329 Glycine + 0.208303 GTP + 47.0666 H2O + 0.0917461 L-Histidine + 0.281354 L-Isoleucine + 0.189029 Potassium + 0.436303 L-Leucine + 0.332324 L-Lysine + 0.148832 L-Methionine + 0.00840103 Magnesium + 0.000215957 5,10-Methylenetetrahydrofolate + 0.000669178 Mn2+ + 9.68419e-05 Menaquinol 8 + 0.00177318 Nicotinamide adenine dinucleotide + 0.000432883 Nicotinamide adenine dinucleotide phosphate + 0.179414 L-Phenylalanine + 0.214074 L-Proline + 0.000215957 Pyridoxal 5'-phosphate + 0.000215957 Riboflavin + 0.208977 L-Serine + 0.004201 Sulfate + 0.000215957 5,6,7,8-Tetrahydrofolate + 0.000215957 Thiamine diphosphate + 0.245675 L-Threonine + 0.0550478 L-Tryptophan + 0.133541 L-Tyrosine + 0.0968419 Undecaprenyl-diphospho-N-acetylmuramoyl-(N-acetylglucosamine)-L-ala-D-glu-meso-2,6-diaminopimeloyl-D-ala-D-ala + 0.139553 UTP + 0.409798 L-Valine + 0.000330231 Zinc => 52.2462 ADP + 52.2462 H+ + 52.242 Phosphate + 0.749462 Diphosphate